A KEGG organism pathway
Organism: Dokdonella koreensis (Prokaryotes > Bacteria > other Gammaproteobacteria > Dokdonella)
Genes are placed on KEGG's reference pathway by orthology. The organism may not use every step.

Reactions
- Succinate + Quinone => Fumarate + Hydroquinone. Quinone + Succinate <=> Hydroquinone + Fumarate (R02164, EC 1.3.5.1). Catalysed by succinate dehydrogenase flavoprotein subunit: I596_3154; succinate dehydrogenase iron-sulfur subunit: I596_3153; succinate dehydrogenase cytochrome b subunit: I596_3156; succinate dehydrogenase membrane anchor subunit: I596_3155.
- Ubiquinone + NADH + H+ => Ubiquinol + NAD+. Ubiquinone + NADH + H+ + 4 H+ <=> Ubiquinol + NAD+ + 4 H+ (R11945, EC 7.1.1.2). Catalysed by NADH-quinone oxidoreductase subunit A: I596_1339; NADH-quinone oxidoreductase subunit B: I596_1340; NADH-quinone oxidoreductase subunit C: I596_1341; NADH-quinone oxidoreductase subunit D: I596_1342; NADH-quinone oxidoreductase subunit E: I596_1343; NADH-quinone oxidoreductase subunit F: I596_1345; NADH-quinone oxidoreductase subunit G: I596_1346; NADH-quinone oxidoreductase subunit H: I596_1347; NADH-quinone oxidoreductase subunit I: I596_1348; NADH-quinone oxidoreductase subunit J: I596_1349; NADH-quinone oxidoreductase subunit K: I596_1350; NADH-quinone oxidoreductase subunit L: I596_1351; NADH-quinone oxidoreductase subunit M: I596_1352; NADH-quinone oxidoreductase subunit N: I596_1353.

Other genes on the map
- I596_3651: NADH dehydrogenase [K03885; EC 1.6.5.9]
- I596_2392: Ubiquinol-cytochrome c reductase iron-sulfur subunit [K00411; EC 7.1.1.8]
- I596_2393: Ubiquinol-cytochrome c reductase, cytochrome B subunit [K00412]
- I596_2394: Ubiquinol-cytochrome c reductase, cytochrome c1 subunit [K00413]
- I596_3095: Protoheme IX farnesyltransferase [K02257; EC 2.5.1.141]
- I596_3090: Cytochrome c oxidase subunit III [K02276; EC 7.1.1.9]
- I596_3087: Cytochrome c oxidase subunit I [K02274; EC 7.1.1.9]
- I596_3086: Cytochrome c oxidase subunit II [K02275; EC 7.1.1.9]
- I596_3089: Putative cytochrome c oxidase assembly protein ctag/cox11 [K02258]
- I596_3094: Cytochrome oxidase assembly protein [K02259; EC 1.17.99.9]
- I596_2389: Cytochrome c oxidase subunit CcoN [K00404; EC 7.1.1.9]
- I596_2388: Cytochrome c oxidase subunit CcoO [K00405]
- I596_2387: Hypothetical protein [K00407]
- I596_2386: Cytochrome c oxidase subunit CcoP [K00406]
- I596_838: Cytochrome bd ubiquinol oxidase subunit I [K00425; EC 7.1.1.7]
- I596_839: Cytochrome d oxidase cyd, subunit II [K00426; EC 7.1.1.7]
- I596_576: ATP synthase alpha chain [K02111; EC 7.1.2.2, 7.2.2.1]
- I596_578: ATP synthase beta chain [K02112; EC 7.1.2.2, 7.2.2.1]
- I596_577: ATP synthase gamma chain [K02115]
- I596_575: ATP synthase delta chain [K02113]
- I596_579: ATP synthase epsilon chain [K02114]
- I596_572: ATP synthase subunit a [K02108]
- I596_574: ATP synthase subunit b [K02109]
- I596_573: F0F1 ATP synthase subunit c [K02110]
- I596_1156: Inorganic pyrophosphatase [K01507; EC 3.6.1.1]
- I596_2718: Polyphosphate kinase [K00937; EC 2.7.4.1]
- I596_2663: Transcriptional regulator [K22468; EC 2.7.4.34]

The pathway described above: Oxidative phosphorylation - Dokdonella koreensis
KEGG pathway dko00190
Class: Metabolism > Energy metabolism

Modules complete in this genome
- Cytochrome c oxidase, cbb3-type (M00156)
- NADH:quinone oxidoreductase, prokaryotes (M00144)
- Succinate dehydrogenase, prokaryotes (M00149)
- Cytochrome bc1 complex respiratory unit (M00151)
- Cytochrome c oxidase, prokaryotes (M00155)
- F-type ATPase, prokaryotes and chloroplasts (M00157)
